UMP biosynthesis via salvage pathway in Pyxidicoccus fallax

Class: Pyrimidine metabolism. Proteins placed by automatic annotation (unreviewed entries).

Sub-pathway: UMP from uracil
Step 1 of 1: uracil phosphoribosyltransferase (EC 2.4.2.9). Genes: upp (HG543_32545, A0A848LPI5)
  UMP + diphosphate = 5-phospho-alpha-D-ribose 1-diphosphate + uracil [RHEA:13017]

Sub-pathway: UMP from uridine
Step 1 of 1: uridine/cytidine kinase (EC 2.7.1.48). Genes: udk (HG543_32395, A0A848LPC2)
  uridine + ATP = UMP + ADP + H(+) [RHEA:16825]
  cytidine + ATP = CMP + ADP + H(+) [RHEA:24674]
